# Photosynthesis > photophosphorylation

Organism: Chlamydomonas reinhardtii
Source: MapMan bin assignment (PLAZA 5.0)

Photosynthesis > photophosphorylation > photosystem II (81):
CHLRE_01g004450v5 CHLRE_01g016600v5 CHLRE_01g016750v5 CHLRE_01g031100v5 CHLRE_01g066917v5 CHLRE_02g082550v5 CHLRE_02g082750v5 CHLRE_02g082852v5 CHLRE_02g105650v5 CHLRE_02g109950v5 CHLRE_02g110750v5 CHLRE_02g120250v5 CHLRE_02g142146v5 CHLRE_03g146167v5 CHLRE_03g156900v5 CHLRE_03g164300v5 CHLRE_03g181250v5 CHLRE_03g182150v5 CHLRE_03g184550v5 CHLRE_03g189800v5 CHLRE_03g199535v5 CHLRE_04g211850v5 CHLRE_04g218150v5 CHLRE_04g232104v5 CHLRE_05g233950v5
CHLRE_05g243800v5 CHLRE_06g251150v5 CHLRE_06g256250v5 CHLRE_06g257850v5 CHLRE_06g260250v5 CHLRE_06g261000v5 CHLRE_06g273700v5 CHLRE_06g283950v5 CHLRE_06g284200v5 CHLRE_06g284250v5 CHLRE_06g285250v5 CHLRE_07g315150v5 CHLRE_07g320400v5 CHLRE_07g320450v5 CHLRE_07g329000v5 CHLRE_07g339200v5 CHLRE_08g365900v5 CHLRE_08g367400v5 CHLRE_08g367500v5 CHLRE_08g371650v5 CHLRE_08g384650v5 CHLRE_09g393173v5 CHLRE_09g394325v5 CHLRE_09g396213v5 CHLRE_09g411200v5
CHLRE_10g430150v5 CHLRE_10g433950v5 CHLRE_10g440450v5 CHLRE_10g448051v5 CHLRE_10g452100v5 CHLRE_11g467692v5 CHLRE_11g467693v5 CHLRE_11g468050v5 CHLRE_11g468400v5 CHLRE_12g483650v5 CHLRE_12g485800v5 CHLRE_12g493150v5 CHLRE_12g509050v5 CHLRE_12g548400v5 CHLRE_12g548950v5 CHLRE_12g550702v5 CHLRE_12g550850v5 CHLRE_13g562850v5 CHLRE_13g577850v5 CHLRE_13g578650v5 CHLRE_13g583550v5 CHLRE_13g603450v5 CHLRE_14g626750v5 CHLRE_16g665250v5 CHLRE_16g673650v5
CHLRE_16g679250v5 CHLRE_16g687900v5 CHLRE_17g712400v5 CHLRE_17g720050v5 CHLRE_17g720250v5 CHLRE_17g740950v5

Photosynthesis > photophosphorylation > cytochrome b6/f complex (12):
- CHLRE_11g467689v5 (uncharacterized protein)
- CHLRE_12g546150v5 (uncharacterized protein)
- CHLRE_07g357800v5 (uncharacterized protein)
- CHLRE_01g052400v5 (uncharacterized protein)
- CHLRE_16g650100v5 (uncharacterized protein)
- CHLRE_17g740390v5 (uncharacterized protein)
- CHLRE_17g702150v5 (uncharacterized protein)
- CHLRE_16g662150v5 (uncharacterized protein)
- CHLRE_01g000850v5 (uncharacterized protein)
- CHLRE_12g537850v5 (uncharacterized protein)
- CHLRE_13g575000v5 (uncharacterized protein)
- CHLRE_08g382300v5 (uncharacterized protein)

Photosynthesis > photophosphorylation > Cytb6/f to PS-I electron carriers (3):
CHLRE_03g182551v5, CHLRE_16g651050v5, CHLRE_16g670950v5

Photosynthesis > photophosphorylation > photosystem I (21):
CHLRE_12g560950v5, CHLRE_06g272650v5, CHLRE_05g238332v5, CHLRE_11g475850v5, CHLRE_06g283050v5, CHLRE_16g687900v5, CHLRE_03g165100v5, CHLRE_10g452050v5, CHLRE_09g412100v5, CHLRE_07g330250v5, CHLRE_07g334550v5, CHLRE_03g183400v5, CHLRE_02g082500v5, CHLRE_11g467573v5, CHLRE_17g724300v5, CHLRE_01g045902v5, CHLRE_12g486300v5, CHLRE_10g420350v5, CHLRE_08g362900v5, CHLRE_06g280650v5, CHLRE_12g524300v5

Photosynthesis > photophosphorylation > linear electron flow (7):
CHLRE_07g349700v5 CHLRE_07g334800v5 CHLRE_16g658400v5 CHLRE_06g269050v5 CHLRE_17g700950v5 CHLRE_14g626700v5 CHLRE_03g183850v5

Photosynthesis > photophosphorylation > cyclic electron flow (2):
- CHLRE_05g242400v5 (uncharacterized protein)
- CHLRE_07g340200v5 (uncharacterized protein)

Photosynthesis > photophosphorylation > pseudo-cyclic electron flow (2):
CHLRE_12g531900v5, CHLRE_16g691800v5

Photosynthesis > photophosphorylation > chlororespiration (5):
- CHLRE_17g741450v5 (uncharacterized protein)
- CHLRE_03g172500v5 (uncharacterized protein)
- CHLRE_07g339150v5 (uncharacterized protein)
- CHLRE_04g231222v5 (uncharacterized protein)
- CHLRE_07g350750v5 (uncharacterized protein)

Photosynthesis > photophosphorylation > ATP synthase complex (5):
CHLRE_06g259900v5, CHLRE_11g481450v5, CHLRE_11g467569v5, CHLRE_08g372000v5, CHLRE_01g049600v5

Identifier: 1.1
Parent bin: Photosynthesis
Child terms with annotated genes: Photosynthesis > photophosphorylation > photosystem II (81); Photosynthesis > photophosphorylation > cytochrome b6/f complex (12); Photosynthesis > photophosphorylation > Cytb6/f to PS-I electron carriers (3); Photosynthesis > photophosphorylation > photosystem I (21); Photosynthesis > photophosphorylation > linear electron flow (7); Photosynthesis > photophosphorylation > cyclic electron flow (2); Photosynthesis > photophosphorylation > pseudo-cyclic electron flow (2); Photosynthesis > photophosphorylation > chlororespiration (5); Photosynthesis > photophosphorylation > ATP synthase complex (5)
